D-alanine biosynthesis in Ruminiclostridium herbifermentans

Class: Amino-acid biosynthesis. Proteins placed by automatic annotation (unreviewed entries).

Sub-pathway: D-alanine from L-alanine
Step 1 of 1: alanine racemase (EC 5.1.1.1). Genes: alr (EHE19_002970, A0A4U7JFG1)
  L-alanine = D-alanine [RHEA:20249]
